A KEGG organism pathway
Organism: Prionailurus viverrinus (fishing cat) (Eukaryotes > Animals > Mammals > Carnivora)
Projected from a reference pathway through KEGG orthologs, so not all of it need apply to this organism.

[Reaction sequence 1]
1) L-Leucine <=> 4-Methyl-2-oxopentanoate. L-Leucine + 2-Oxoglutarate <=> 4-Methyl-2-oxopentanoate + L-Glutamate (R01090, EC 2.6.1.42). Catalysed by branched-chain amino acid aminotransferase: BCAT2 (125153402), BCAT1 (125170886).
2) 4-Methyl-2-oxopentanoate + Enzyme N6-(lipoyl)lysine => [Dihydrolipoyllysine-residue (2-methylpropanoyl)transferase] S-(3-methylbutanoyl)dihydrolipoyllysine. 4-Methyl-2-oxopentanoate + Thiamin diphosphate <=> 3-Methyl-1-hydroxybutyl-ThPP + CO2 (R07601, EC 1.2.4.4). Catalysed by 2-oxoisovalerate dehydrogenase E1 component subunit alpha: BCKDHA (125152851); 2-oxoisovalerate dehydrogenase E1 component subunit beta: BCKDHB (125166702). Then: 3-Methyl-1-hydroxybutyl-ThPP + Enzyme N6-(lipoyl)lysine <=> [Dihydrolipoyllysine-residue (2-methylpropanoyl)transferase] S-(3-methylbutanoyl)dihydrolipoyllysine + Thiamin diphosphate (R07602, EC 1.2.4.4). Catalysed by 2-oxoisovalerate dehydrogenase E1 component subunit alpha: BCKDHA; 2-oxoisovalerate dehydrogenase E1 component subunit beta: BCKDHB.
3) [Dihydrolipoyllysine-residue (2-methylpropanoyl)transferase] S-(3-methylbutanoyl)dihydrolipoyllysine => 3-Methylbutanoyl-CoA + Enzyme N6-(dihydrolipoyl)lysine. 3-Methylbutanoyl-CoA + Enzyme N6-(dihydrolipoyl)lysine <=> CoA + [Dihydrolipoyllysine-residue (2-methylpropanoyl)transferase] S-(3-methylbutanoyl)dihydrolipoyllysine (R04097, EC 2.3.1.168). Catalysed by 2-oxoisovalerate dehydrogenase E2 component (dihydrolipoyl transacylase): DBT (125173034).
4) Enzyme N6-(dihydrolipoyl)lysine => Enzyme N6-(lipoyl)lysine. Enzyme N6-(dihydrolipoyl)lysine + NAD+ <=> Enzyme N6-(lipoyl)lysine + NADH + H+ (R07618, EC 1.8.1.4). Catalysed by dihydrolipoyl dehydrogenase: DLD (125160968).
5) From the product of step 3: 3-Methylbutanoyl-CoA => 3-Methylcrotonyl-CoA. 3-Methylbutanoyl-CoA + FAD <=> 3-Methylcrotonyl-CoA + FADH2 (R04095, EC 1.3.8.4, 1.3.8.7). Catalysed by acyl-CoA dehydrogenase: ACADM (125172079); isovaleryl-CoA dehydrogenase: IVD (125167982).
6) 3-Methylcrotonyl-CoA => 3-Methylglutaconyl-CoA. ATP + 3-Methylcrotonyl-CoA + HCO3- <=> ADP + Orthophosphate + 3-Methylglutaconyl-CoA (R04138, EC 6.4.1.4). Catalysed by 3-methylcrotonyl-CoA carboxylase alpha subunit: MCCC1 (125175141); 3-methylcrotonyl-CoA carboxylase beta subunit: 125149873, MCCC2 (125169948).
7) 3-Methylglutaconyl-CoA <=> (S)-3-Hydroxy-3-methylglutaryl-CoA. (S)-3-Hydroxy-3-methylglutaryl-CoA <=> 3-Methylglutaconyl-CoA + H2O (R02085, EC 4.2.1.18). Catalysed by methylglutaconyl-CoA hydratase: AUH (125150663), 125151635.
8) (S)-3-Hydroxy-3-methylglutaryl-CoA => Acetoacetate. (S)-3-Hydroxy-3-methylglutaryl-CoA <=> Acetyl-CoA + Acetoacetate (R01360, EC 4.1.3.4). Catalysed by hydroxymethylglutaryl-CoA lyase: HMGCLL1 (125165801), HMGCL (125173655).

[Reaction sequence 2]
1) Propanoyl-CoA => (S)-Methylmalonyl-CoA. ATP + Propanoyl-CoA + HCO3- <=> ADP + Orthophosphate + (S)-Methylmalonyl-CoA (R01859, EC 6.4.1.3). Catalysed by propionyl-CoA carboxylase alpha subunit: PCCA (125168189); propionyl-CoA carboxylase beta subunit: PCCB (125174673).
2) (S)-Methylmalonyl-CoA <=> (R)-Methylmalonyl-CoA. (R)-Methylmalonyl-CoA <=> (S)-Methylmalonyl-CoA (R02765, EC 5.1.99.1). Catalysed by methylmalonyl-CoA/ethylmalonyl-CoA epimerase: MCEE (125168777).
3) (R)-Methylmalonyl-CoA <=> Succinyl-CoA (R00833, EC 5.4.99.2). Catalysed by methylmalonyl-CoA mutase: MMUT (125165728).

[Further reactions]
- 3-Methyl-2-oxobutanoic acid + Thiamin diphosphate => 2-Methyl-1-hydroxypropyl-ThPP. 3-Methyl-2-oxobutanoic acid + Thiamin diphosphate <=> 2-Methyl-1-hydroxypropyl-ThPP + CO2 (R07599, EC 1.2.4.4). Catalysed by 2-oxoisovalerate dehydrogenase E1 component subunit alpha: BCKDHA; 2-oxoisovalerate dehydrogenase E1 component subunit beta: BCKDHB.
- 2-Methyl-1-hydroxypropyl-ThPP + Enzyme N6-(lipoyl)lysine <=> [Dihydrolipoyllysine-residue (2-methylpropanoyl)transferase] S-(2-methylpropanoyl)dihydrolipoyllysine + Thiamin diphosphate (R07600, EC 1.2.4.4). Catalysed by 2-oxoisovalerate dehydrogenase E1 component subunit alpha: BCKDHA; 2-oxoisovalerate dehydrogenase E1 component subunit beta: BCKDHB.
- (S)-3-Methyl-2-oxopentanoic acid + Thiamin diphosphate => 2-Methyl-1-hydroxybutyl-ThPP. (S)-3-Methyl-2-oxopentanoic acid + Thiamin diphosphate <=> 2-Methyl-1-hydroxybutyl-ThPP + CO2 (R07603, EC 1.2.4.4). Catalysed by 2-oxoisovalerate dehydrogenase E1 component subunit alpha: BCKDHA; 2-oxoisovalerate dehydrogenase E1 component subunit beta: BCKDHB.
- Enzyme N6-(lipoyl)lysine + 2-Methyl-1-hydroxybutyl-ThPP => [Dihydrolipoyllysine-residue (2-methylpropanoyl)transferase] S-(2-methylbutanoyl)dihydrolipoyllysine + Thiamin diphosphate. 2-Methyl-1-hydroxybutyl-ThPP + Enzyme N6-(lipoyl)lysine <=> [Dihydrolipoyllysine-residue (2-methylpropanoyl)transferase] S-(2-methylbutanoyl)dihydrolipoyllysine + Thiamin diphosphate (R07604, EC 1.2.4.4). Catalysed by 2-oxoisovalerate dehydrogenase E1 component subunit alpha: BCKDHA; 2-oxoisovalerate dehydrogenase E1 component subunit beta: BCKDHB.
- [Dihydrolipoyllysine-residue (2-methylpropanoyl)transferase] S-(2-methylbutanoyl)dihydrolipoyllysine => (S)-2-Methylbutanoyl-CoA + Enzyme N6-(dihydrolipoyl)lysine. (S)-2-Methylbutanoyl-CoA + Enzyme N6-(dihydrolipoyl)lysine <=> CoA + [Dihydrolipoyllysine-residue (2-methylpropanoyl)transferase] S-(2-methylbutanoyl)dihydrolipoyllysine (R03174, EC 2.3.1.168). Catalysed by 2-oxoisovalerate dehydrogenase E2 component (dihydrolipoyl transacylase): DBT.
- (S)-2-Methylbutanoyl-CoA => 2-Methylbut-2-enoyl-CoA. (S)-2-Methylbutanoyl-CoA + Acceptor <=> 2-Methylbut-2-enoyl-CoA + Reduced acceptor (R03172, EC 1.3.8.1, 1.3.8.5, 1.3.8.7). Catalysed by butyryl-CoA dehydrogenase: ACADS (125149544); acyl-CoA dehydrogenase: ACADM; short-chain 2-methylacyl-CoA dehydrogenase: ACADSB (125147399).
- 2-Methylbut-2-enoyl-CoA => (2S,3S)-3-Hydroxy-2-methylbutanoyl-CoA. (2S,3S)-3-Hydroxy-2-methylbutanoyl-CoA <=> 2-Methylbut-2-enoyl-CoA + H2O (R04204, EC 4.2.1.17). Catalysed by enoyl-CoA hydratase: ECHS1 (125147880); enoyl-CoA hydratase / 3-hydroxyacyl-CoA dehydrogenase / 3,2-trans-enoyl-CoA isomerase: EHHADH (125175562); enoyl-CoA hydratase / long-chain 3-hydroxyacyl-CoA dehydrogenase: HADHA (125161693).
- (2S,3S)-3-Hydroxy-2-methylbutanoyl-CoA <=> 2-Methylacetoacetyl-CoA. (2S,3S)-3-Hydroxy-2-methylbutanoyl-CoA + NAD+ <=> 2-Methylacetoacetyl-CoA + NADH + H+ (R04203, EC 1.1.1.178, 1.1.1.35). Catalysed by 3-hydroxyacyl-CoA dehydrogenase: HADH (125164268); enoyl-CoA hydratase / 3-hydroxyacyl-CoA dehydrogenase / 3,2-trans-enoyl-CoA isomerase: EHHADH; 3-hydroxyacyl-CoA dehydrogenase / 3-hydroxy-2-methylbutyryl-CoA dehydrogenase: HSD17B10 (125157292).
- 2-Methylacetoacetyl-CoA => Propanoyl-CoA + Acetyl-CoA. Propanoyl-CoA + Acetyl-CoA <=> CoA + 2-Methylacetoacetyl-CoA (R00927, EC 2.3.1.16). Catalysed by acetyl-CoA acyltransferase 2: ACAA2 (125149408); acetyl-CoA acyltransferase: HADHB (125161694); acetyl-CoA acyltransferase 1: ACAA1 (125174803).
- Acetyl-CoA <=> Acetoacetyl-CoA. 2 Acetyl-CoA <=> CoA + Acetoacetyl-CoA (R00238, EC 2.3.1.16, 2.3.1.9). Catalysed by acetyl-CoA C-acetyltransferase: ACAT2 (125165259), ACAT1 (125176026); acetyl-CoA acyltransferase 2: ACAA2; acetyl-CoA acyltransferase: HADHB; acetyl-CoA acyltransferase 1: ACAA1.
- Acetyl-CoA + Acetoacetyl-CoA => (S)-3-Hydroxy-3-methylglutaryl-CoA. (S)-3-Hydroxy-3-methylglutaryl-CoA + CoA <=> Acetyl-CoA + H2O + Acetoacetyl-CoA (R01978, EC 2.3.3.10). Catalysed by hydroxymethylglutaryl-CoA synthase: HMGCS1 (125172072), HMGCS2 (125173099).
- [Dihydrolipoyllysine-residue (2-methylpropanoyl)transferase] S-(2-methylpropanoyl)dihydrolipoyllysine => 2-Methylpropanoyl-CoA + Enzyme N6-(dihydrolipoyl)lysine. 2-Methylpropanoyl-CoA + Enzyme N6-(dihydrolipoyl)lysine <=> CoA + [Dihydrolipoyllysine-residue (2-methylpropanoyl)transferase] S-(2-methylpropanoyl)dihydrolipoyllysine (R02662, EC 2.3.1.168). Catalysed by 2-oxoisovalerate dehydrogenase E2 component (dihydrolipoyl transacylase): DBT.
- 2-Methylpropanoyl-CoA => 2-Methylprop-2-enoyl-CoA. 2-Methylpropanoyl-CoA + Acceptor <=> 2-Methylprop-2-enoyl-CoA + Reduced acceptor (R02661, EC 1.3.8.1, 1.3.8.5, 1.3.8.7, 1.3.99.-). Catalysed by butyryl-CoA dehydrogenase: ACADS; acyl-CoA dehydrogenase: ACADM; short-chain 2-methylacyl-CoA dehydrogenase: ACADSB; isobutyryl-CoA dehydrogenase: ACAD8 (125176178).
- 2-Methylprop-2-enoyl-CoA => (S)-3-Hydroxyisobutyryl-CoA. 2-Methylprop-2-enoyl-CoA + H2O <=> (S)-3-Hydroxyisobutyryl-CoA (R04224, EC 4.2.1.17). Catalysed by enoyl-CoA hydratase: ECHS1; enoyl-CoA hydratase / 3-hydroxyacyl-CoA dehydrogenase / 3,2-trans-enoyl-CoA isomerase: EHHADH; enoyl-CoA hydratase / long-chain 3-hydroxyacyl-CoA dehydrogenase: HADHA.
- (S)-3-Hydroxyisobutyryl-CoA => (S)-3-Hydroxyisobutyrate. (S)-3-Hydroxyisobutyryl-CoA + H2O <=> CoA + (S)-3-Hydroxyisobutyrate (R05064, EC 3.1.2.4). Catalysed by 3-hydroxyisobutyryl-CoA hydrolase: HIBCH (125171885).
- (S)-3-Hydroxyisobutyrate <=> (S)-Methylmalonate semialdehyde. (S)-3-Hydroxyisobutyrate + NAD+ <=> (S)-Methylmalonate semialdehyde + NADH + H+ (R05066, EC 1.1.1.31). Catalysed by 3-hydroxyisobutyrate dehydrogenase: HIBADH (125160564).
- (S)-Methylmalonate semialdehyde => Methylmalonate. (S)-Methylmalonate semialdehyde + NAD+ + H2O <=> Methylmalonate + NADH + H+ (R03869, EC 1.2.1.3). Catalysed by aldehyde dehydrogenase (NAD+): ALDH2 (125148910), ALDH3A2 (125151430), ALDH16A1 (125152991); aldehyde dehydrogenase family 9 member A1: ALDH9A1 (125155854); aldehyde dehydrogenase family 7 member A1: ALDH7A1 (125171631).
- Methylmalonate => (R)-Methylmalonyl-CoA. Methylmalonate + CoA + ATP <=> (R)-Methylmalonyl-CoA + AMP + Diphosphate (R03383, EC 6.2.1.-). Catalysed by malonyl-CoA/methylmalonyl-CoA synthetase: ACSF3 (125158758).
- (S)-Methylmalonate semialdehyde => Methylmalonate. Methylmalonate + Hydrogen peroxide <=> (S)-Methylmalonate semialdehyde + Oxygen + H2O (R03871, EC 1.2.3.1). Catalysed by aldehyde oxidase: AOX1 (125172692).
- 3-Methylcrotonyl-CoA <=> 3-Hydroxyisovaleryl-CoA. 3-Hydroxyisovaleryl-CoA <=> 3-Methylcrotonyl-CoA + H2O (R04137, EC 4.2.1.17). Catalysed by enoyl-CoA hydratase: ECHS1; enoyl-CoA hydratase / 3-hydroxyacyl-CoA dehydrogenase / 3,2-trans-enoyl-CoA isomerase: EHHADH; enoyl-CoA hydratase / long-chain 3-hydroxyacyl-CoA dehydrogenase: HADHA.
- Acetoacetate <=> Acetoacetyl-CoA. Succinyl-CoA + Acetoacetate <=> Succinate + Acetoacetyl-CoA (R00410, EC 2.8.3.5). Catalysed by 3-oxoacid CoA-transferase: OXCT1 (125166293), 125171994, OXCT2 (125172918).
- Acetoacetate => Acetoacetyl-CoA. ATP + Acetoacetate + CoA <=> AMP + Diphosphate + Acetoacetyl-CoA (R01357, EC 6.2.1.16). Catalysed by acetoacetyl-CoA synthetase: AACS (125149307).
- L-Valine <=> 3-Methyl-2-oxobutanoic acid. L-Valine + 2-Oxoglutarate <=> 3-Methyl-2-oxobutanoic acid + L-Glutamate (R01214, EC 2.6.1.42). Catalysed by branched-chain amino acid aminotransferase: BCAT2, BCAT1.
- (R)-3-Amino-2-methylpropanoate <=> 2-Methyl-3-oxopropanoate. (R)-3-Amino-2-methylpropanoate + Pyruvate <=> 2-Methyl-3-oxopropanoate + L-Alanine (R02050, EC 2.6.1.40). Catalysed by alanine-glyoxylate transaminase / (R)-3-amino-2-methylpropionate-pyruvate transaminase: AGXT2 (125164813).
- 2-Methyl-3-oxopropanoate => Propanoyl-CoA. 2-Methyl-3-oxopropanoate + CoA + NAD+ <=> Propanoyl-CoA + CO2 + NADH + H+ (R00922, EC 1.2.1.27). Catalysed by malonate-semialdehyde dehydrogenase (acetylating) / methylmalonate-semialdehyde dehydrogenase: ALDH6A1 (125169106).
- L-Isoleucine => (S)-3-Methyl-2-oxopentanoic acid. L-Isoleucine + H2O + Oxygen <=> (S)-3-Methyl-2-oxopentanoic acid + Ammonia + Hydrogen peroxide (R02197, EC 1.4.3.2). Catalysed by L-amino-acid oxidase: IL4I1 (125153669), 125171765.
- L-Isoleucine <=> (S)-3-Methyl-2-oxopentanoic acid. L-Isoleucine + 2-Oxoglutarate <=> (S)-3-Methyl-2-oxopentanoic acid + L-Glutamate (R02199, EC 2.6.1.42). Catalysed by branched-chain amino acid aminotransferase: BCAT2, BCAT1.
- L-3-Aminoisobutanoate <=> (S)-Methylmalonate semialdehyde. L-3-Aminoisobutanoate + 2-Oxoglutarate <=> (S)-Methylmalonate semialdehyde + L-Glutamate (R04188, EC 2.6.1.22). Catalysed by 4-aminobutyrate aminotransferase / (S)-3-amino-2-methylpropionate transaminase: ABAT (125154423).

The pathway described above: Valine, leucine and isoleucine degradation - Prionailurus viverrinus (fishing cat)
KEGG pathway pviv00280
Class: Metabolism > Amino acid metabolism

[Modules complete in this genome]
- Leucine degradation, leucine => acetoacetate + acetyl-CoA (M00036)
- Propanoyl-CoA metabolism, propanoyl-CoA => succinyl-CoA (M00741)
